(R)-pantothenate biosynthesis in Candidatus Thiodictyon syntrophicum

Class: Cofactor biosynthesis. Proteins placed by automatic annotation (unreviewed entries).

Sub-pathway: (R)-pantoate from 3-methyl-2-oxobutanoate
Step 1 of 2: 3-methyl-2-oxobutanoate hydroxymethyltransferase (EC 2.1.2.11). Genes: panB (THSYN_17680, A0A2K8UAJ3)
  (6R)-5,10-methylene-5,6,7,8-tetrahydrofolate + 3-methyl-2-oxobutanoate + H2O = 2-dehydropantoate + (6S)-5,6,7,8-tetrahydrofolate [RHEA:11824]

Sub-pathway: beta-alanine from L-aspartate
Step 1 of 1: aspartate 1-decarboxylase (EC 4.1.1.11). Genes: panD (THSYN_17690, A0A2K8UAJ7)
  L-aspartate + H(+) = beta-alanine + CO2 [RHEA:19497]

Sub-pathway: (R)-pantothenate from (R)-pantoate and beta-alanine
Step 1 of 1: pantoate--beta-alanine ligase (AMP-forming) (EC 6.3.2.1). Genes: panC (THSYN_17685, A0A2K8UAL6)
  (R)-pantoate + beta-alanine + ATP = (R)-pantothenate + AMP + diphosphate + H(+) [RHEA:10912]
